Protein modification > lipidation > glycophosphatidylinositol (GPI) anchor addition > GPI pre-assembly > GPI N-acetylglucosamine transferase complex
Quercus lobata, MapMan bin assignment (PLAZA 5.0)

Identifier: 18.3.4.1.1
Parent bin: Protein modification > lipidation > glycophosphatidylinositol (GPI) anchor addition > GPI pre-assembly
Child terms with annotated genes: Protein modification > lipidation > glycophosphatidylinositol (GPI) anchor addition > GPI pre-assembly > GPI N-acetylglucosamine transferase complex > component PIG-A (2); Protein modification > lipidation > glycophosphatidylinositol (GPI) anchor addition > GPI pre-assembly > GPI N-acetylglucosamine transferase complex > component PIG-C (3); Protein modification > lipidation > glycophosphatidylinositol (GPI) anchor addition > GPI pre-assembly > GPI N-acetylglucosamine transferase complex > component PIG-H (3); Protein modification > lipidation > glycophosphatidylinositol (GPI) anchor addition > GPI pre-assembly > GPI N-acetylglucosamine transferase complex > component PIG-P (1); Protein modification > lipidation > glycophosphatidylinositol (GPI) anchor addition > GPI pre-assembly > GPI N-acetylglucosamine transferase complex > component PIG-Q (2); Protein modification > lipidation > glycophosphatidylinositol (GPI) anchor addition > GPI pre-assembly > GPI N-acetylglucosamine transferase complex > component PIG-Y (2)

Protein modification > lipidation > glycophosphatidylinositol (GPI) anchor addition > GPI pre-assembly > GPI N-acetylglucosamine transferase complex > component PIG-A (2):
QL02p091623, QL02p091680

Protein modification > lipidation > glycophosphatidylinositol (GPI) anchor addition > GPI pre-assembly > GPI N-acetylglucosamine transferase complex > component PIG-C (3):
QL03p068630, QL05p030092, QL06p000087

Protein modification > lipidation > glycophosphatidylinositol (GPI) anchor addition > GPI pre-assembly > GPI N-acetylglucosamine transferase complex > component PIG-H (3):
LOC115993914 QL02p015033 QL02p015100

Protein modification > lipidation > glycophosphatidylinositol (GPI) anchor addition > GPI pre-assembly > GPI N-acetylglucosamine transferase complex > component PIG-P (1):
LOC115983735

Protein modification > lipidation > glycophosphatidylinositol (GPI) anchor addition > GPI pre-assembly > GPI N-acetylglucosamine transferase complex > component PIG-Q (2):
- QL07p004892
- QL07p005099

Protein modification > lipidation > glycophosphatidylinositol (GPI) anchor addition > GPI pre-assembly > GPI N-acetylglucosamine transferase complex > component PIG-Y (2):
QL01p004062, QL01p004762
